UDP-N-acetyl-alpha-D-glucosamine biosynthesis in Haloarchaeobius iranensis

Class: Nucleotide-sugar biosynthesis. Proteins placed by automatic annotation (unreviewed entries).

Sub-pathway: UDP-N-acetyl-alpha-D-glucosamine from N-acetyl-alpha-D-glucosamine 1-phosphate
Step 1 of 1: UDP-N-acetylglucosamine diphosphorylase (EC 2.7.7.23); glucosamine-1-phosphate N-acetyltransferase (EC 2.3.1.157). Genes: SAMN05192554_104210 (A0A1G9UMG0)
  N-acetyl-alpha-D-glucosamine 1-phosphate + UTP + H(+) = UDP-N-acetyl-alpha-D-glucosamine + diphosphate [RHEA:13509]
  alpha-D-glucosamine 1-phosphate + acetyl-CoA = N-acetyl-alpha-D-glucosamine 1-phosphate + CoA + H(+) [RHEA:13725]
